Cationic antimicrobial peptide (CAMP) resistance - Marinobacterium sp. LSUCC0821
KEGG pathway marl01503
Organism: Marinobacterium sp. LSUCC0821 (Prokaryotes > Bacteria > other Gammaproteobacteria > Marinobacterium)
The steps and any description are KEGG's general ones. This genome's genes are matched to them by orthology.
Only part of this genome's gene assignments is listed here.
Class: Human Diseases > Drug resistance: antimicrobial

Cationic antimicrobial peptides (CAMPs) play an important role in host defense against microbial infection and are key components of the innate immune response. These are found among all classes of life ranging from prokaryotes to humans. In addition to the natural peptides, thousands of synthetic variants have been produced. CAMPs weaken the integrity of the bacterial inner and outer membranes and subsequently kill bacterial cells. On the other hand, bacteria have developed a number of mechanisms against CAMPs. These resistance mechanisms include decreased affinity to CAMPs by substitution of anionic cell surface constituents with cationic molecules; biosynthesis and crosslinking of cell envelope components; external trapping mechanisms that bind or neutralize the CAMPs by direct secretion of proteins, or the release of CAMPs binding molecules from the host cell surface; membrane efflux pumps; and production of peptidases.

Interactions and regulation (reference wiring, genes placed by orthology)
* HH196_03190 [acrA] binds HH196_00045 [acrB]/HH196_03195 [acrB].
* The complex of HH196_03190 [acrA] + HH196_00045 [acrB]/HH196_03195 [acrB] binds HH196_02785 [tolC].
* lpxA activates KDO2-lipid A.

Genes
* lpxA (HH196_11220): acyl-ACP--UDP-N-acetylglucosamine O-acyltransferase [K00677; EC 2.3.1.129]
* HH196_00620: AMIN domain-containing protein [K01448; EC 3.5.1.28]
* HH196_03190: efflux RND transporter periplasmic adaptor subunit [K03585]
* HH196_08820: thiol:disulfide interchange protein DsbA/DsbL [K03673; EC 1.8.4.15]
* HH196_06205: peptidyl-prolyl cis-trans isomerase [K03767; EC 5.2.1.8]
* HH196_00810: DegQ family serine endoprotease [K04771; EC 3.4.21.107]
* HH196_02785: TolC family outer membrane protein [K12340]
* HH196_00045: efflux RND transporter permease subunit [K18138]
* HH196_03195: efflux RND transporter permease subunit [K18138]
